Steroid biosynthesis in Oreochromis niloticus

Class: Lipid metabolism. Proteins placed by automatic annotation (unreviewed entries).

Other members. Genes: CYP17 (A7M6G4), cyp17a1 (I3JRN3)
